Osmoregulated periplasmic glucan (OPG) biosynthesis in Escherichia fergusonii ATCC 35469

Class: Glycan metabolism. Proteins placed by automatic annotation (unreviewed entries).

Other members. Genes: mdoD (EFER_1504, B7LR81), mdoH (EFER_1878, B7LT85), mdoC (EFER_1882, B7LT88)
